# Pentose and glucuronate interconversions - Streptomyces gilvosporeus
KEGG pathway sgv00040
Organism: Streptomyces gilvosporeus (Prokaryotes > Bacteria > Actinomycetota > Streptomyces)
Derived from the reference map by orthology, which does not show that the pathway is active here.
Class: Metabolism > Carbohydrate metabolism

## Reactions
- UDP-glucose <=> UDP-glucuronate. UDP-glucose + H2O + 2 NAD+ <=> UDP-glucuronate + 2 NADH + 2 H+ (R00286, EC 1.1.1.22). Catalysed by UDPglucose 6-dehydrogenase: B1H19_28705, B1H19_16885.
- D-Xylulose <=> D-Xylulose 5-phosphate. ATP + D-Xylulose <=> ADP + D-Xylulose 5-phosphate (R01639, EC 2.7.1.17). Catalysed by xylulokinase: B1H19_14270, B1H19_06595, B1H19_35035.
- D-Glucose 1-phosphate => UDP-glucose. UTP + D-Glucose 1-phosphate <=> Diphosphate + UDP-glucose (R00289, EC 2.7.7.9). Catalysed by UTP--glucose-1-phosphate uridylyltransferase: B1H19_17590.
- 2,5-Dioxopentanoate => 2-Oxoglutarate. 2,5-Dioxopentanoate + NAD+ + H2O <=> 2-Oxoglutarate + NADH + H+ (R11768, EC 1.2.1.-). Catalysed by alpha-ketoglutaric semialdehyde dehydrogenase: B1H19_33560.
- D-Xylose <=> D-Xylulose (R01432, EC 5.3.1.5). Catalysed by xylose isomerase: B1H19_35040.
- D-Ribulose 5-phosphate <=> D-Xylulose 5-phosphate (R01529, EC 5.1.3.1). Catalysed by ribulose-phosphate 3-epimerase: B1H19_09315.
- D-Ribulose <=> D-Ribulose 5-phosphate. ATP + D-Ribulose <=> ADP + D-Ribulose 5-phosphate (R01526, EC 2.7.1.47). Catalysed by D-ribulokinase: B1H19_34965.
- D-Ribulose 1-phosphate <=> Glycerone phosphate + Glycolaldehyde (R12696, EC 4.1.2.17). Catalysed by L-fuculose-phosphate aldolase: B1H19_11335.
